Protein lipoylation via exogenous pathway in Lodderomyces parapsilosis CDC317

Class: Protein modification. Proteins placed by automatic annotation (unreviewed entries).

Other members. Genes: CPAR2_601200 (G8B508)
